Urea degradation in Acidihalobacter aeolianus

Class: Nitrogen metabolism. Proteins placed by automatic annotation (unreviewed entries).

Sub-pathway: CO(2) and NH(3) from urea (urease route)
Step 1 of 1: urease (EC 3.5.1.5). Genes: ureC (BJI67_01640, A0A1D8K4R1), ureB (BJI67_01635, A0A1D8K4R8), ureA (BJI67_01625, A0A1D8KBK7)
  urea + 2 H2O + H(+) = hydrogencarbonate + 2 NH4(+) [RHEA:20557]
